# Peli1
Organism: Rattus norvegicus (translated from human by orthology)
Modification: phosphorylation
Evidence: text mining, prediction, high-throughput screens or automatic expansion of pathway diagrams; not curated as such by hand; the effect may be indirect

Proteins and sites reported downstream:
- Hpd: Thr382 [REACH; PMID 31537781]